# Cell wall organisation > cell wall proteins > hydroxyproline-rich glycoprotein activities

Organism: Aegilops tauschii
Source: MapMan bin assignment (PLAZA 5.0)

Cell wall organisation > cell wall proteins > hydroxyproline-rich glycoprotein activities > arabinogalactan-protein activities (45):
AET1Gv20079100, AET1Gv20117200, AET1Gv20275100, AET1Gv20681000, AET1Gv20726200, AET1Gv20950900, AET2Gv20548100, AET2Gv20604900, AET2Gv20606200, AET2Gv20751300, AET2Gv20792600, AET2Gv20886800, AET2Gv20924800, AET3Gv20227600, AET3Gv20596500, AET3Gv20764700, AET3Gv20806800, AET4Gv20059900, AET4Gv20462700, AET4Gv20657300, AET4Gv20686500, AET4Gv20761500, AET5Gv20118600, AET5Gv20421300, AET5Gv20595300,
AET5Gv20614200, AET5Gv20654000, AET5Gv20992800, AET5Gv21002300, AET5Gv21002600, AET5Gv21002800, AET5Gv21003500, AET5Gv21047100, AET5Gv21048700, AET5Gv21050500, AET5Gv21050900, AET5Gv21235400, AET6Gv20636600, AET6Gv20670300, AET6Gv20723700, AET7Gv20536500, AET7Gv20596300, AET7Gv20712600, AET7Gv20771000, AET7Gv21208300

Cell wall organisation > cell wall proteins > hydroxyproline-rich glycoprotein activities > extensin activities (12):
- AET1Gv20031200
- AET1Gv20295300
- AET2Gv20335600
- AET2Gv20388400
- AET3Gv20260300
- AET3Gv20527100
- AET3Gv20867900
- AET4Gv20352100
- AET5Gv20882000
- AET5Gv21006600
- AET6Gv20279900
- AET7Gv21004800

Identifier: 21.4.1
Parent bin: Cell wall organisation > cell wall proteins
Child terms with annotated genes: Cell wall organisation > cell wall proteins > hydroxyproline-rich glycoprotein activities > arabinogalactan-protein activities (45); Cell wall organisation > cell wall proteins > hydroxyproline-rich glycoprotein activities > extensin activities (12)
